Carubv10023662m.g targets
Capsella rubella, PlantRegMap

Method: promoter scan with the factor's binding motif, no further support

Genes with the motif in their promoter (454):
Carubv10000006m.g, Carubv10000007m.g, Carubv10000097m.g, Carubv10000146m.g, Carubv10000170m.g, Carubv10000199m.g, Carubv10000409m.g, Carubv10000427m.g, Carubv10000522m.g, Carubv10000551m.g, Carubv10000646m.g, Carubv10000793m.g, Carubv10000851m.g, Carubv10000990m.g, Carubv10001118m.g, Carubv10001185m.g, Carubv10001229m.g, Carubv10001257m.g, Carubv10001260m.g, Carubv10001301m.g, Carubv10001315m.g, Carubv10001410m.g, Carubv10001478m.g, Carubv10001656m.g, Carubv10001744m.g,
Carubv10001780m.g, Carubv10001824m.g, Carubv10001926m.g, Carubv10002025m.g, Carubv10002061m.g, Carubv10002100m.g, Carubv10002139m.g, Carubv10002190m.g, Carubv10002201m.g, Carubv10002462m.g, Carubv10002497m.g, Carubv10002618m.g, Carubv10002706m.g, Carubv10002734m.g, Carubv10002753m.g, Carubv10002761m.g, Carubv10002764m.g, Carubv10002811m.g, Carubv10002933m.g, Carubv10003000m.g, Carubv10003188m.g, Carubv10003262m.g, Carubv10003270m.g, Carubv10003491m.g, Carubv10003606m.g,
Carubv10003753m.g, Carubv10003851m.g, Carubv10003932m.g, Carubv10003980m.g, Carubv10004018m.g, Carubv10004061m.g, Carubv10004200m.g, Carubv10004221m.g, Carubv10004240m.g, Carubv10004297m.g, Carubv10004324m.g, Carubv10004335m.g, Carubv10004356m.g, Carubv10004380m.g, Carubv10004577m.g, Carubv10004616m.g, Carubv10004621m.g, Carubv10004638m.g, Carubv10004639m.g, Carubv10004697m.g, Carubv10004829m.g, Carubv10004855m.g, Carubv10005101m.g, Carubv10005153m.g, Carubv10005287m.g,
Carubv10005342m.g, Carubv10005350m.g, Carubv10005517m.g, Carubv10005534m.g, Carubv10005560m.g, Carubv10005649m.g, Carubv10005671m.g, Carubv10005674m.g, Carubv10005790m.g, Carubv10005874m.g, Carubv10005901m.g, Carubv10006046m.g, Carubv10006073m.g, Carubv10006178m.g, Carubv10006191m.g, Carubv10006258m.g, Carubv10006298m.g, Carubv10006300m.g, Carubv10006322m.g, Carubv10006348m.g, Carubv10006349m.g, Carubv10006390m.g, Carubv10006486m.g, Carubv10006530m.g, Carubv10006677m.g,
Carubv10006837m.g, Carubv10006912m.g, Carubv10006926m.g, Carubv10006942m.g, Carubv10006988m.g, Carubv10007126m.g, Carubv10007139m.g, Carubv10007150m.g, Carubv10007169m.g, Carubv10007228m.g, Carubv10007234m.g, Carubv10007284m.g, Carubv10007411m.g, Carubv10007503m.g, Carubv10007521m.g, Carubv10007535m.g, Carubv10007605m.g, Carubv10007726m.g, Carubv10008151m.g, Carubv10008240m.g, Carubv10008274m.g, Carubv10008430m.g, Carubv10008541m.g, Carubv10008572m.g, Carubv10008807m.g,
Carubv10008813m.g, Carubv10009013m.g, Carubv10009317m.g, Carubv10009389m.g, Carubv10009518m.g, Carubv10009550m.g, Carubv10009586m.g, Carubv10009689m.g, Carubv10009728m.g, Carubv10009846m.g, Carubv10009904m.g, Carubv10009931m.g, Carubv10010007m.g, Carubv10010095m.g, Carubv10010133m.g, Carubv10010255m.g, Carubv10010258m.g, Carubv10010281m.g, Carubv10010495m.g, Carubv10010550m.g, Carubv10010703m.g, Carubv10010762m.g, Carubv10010816m.g, Carubv10010821m.g, Carubv10010843m.g,
Carubv10010844m.g, Carubv10011047m.g, Carubv10011140m.g, Carubv10011156m.g, Carubv10011249m.g, Carubv10011257m.g, Carubv10011280m.g, Carubv10011316m.g, Carubv10011360m.g, Carubv10011395m.g, Carubv10011460m.g, Carubv10011477m.g, Carubv10011487m.g, Carubv10011572m.g, Carubv10011578m.g, Carubv10011624m.g, Carubv10011627m.g, Carubv10011633m.g, Carubv10011747m.g, Carubv10011772m.g, Carubv10011807m.g, Carubv10011935m.g, Carubv10012001m.g, Carubv10012152m.g, Carubv10012203m.g,
Carubv10012211m.g, Carubv10012291m.g, Carubv10012366m.g, Carubv10012542m.g, Carubv10012567m.g, Carubv10012635m.g, Carubv10012656m.g, Carubv10012906m.g, Carubv10012918m.g, Carubv10012928m.g, Carubv10013044m.g, Carubv10013054m.g, Carubv10013117m.g, Carubv10013125m.g, Carubv10013224m.g, Carubv10013269m.g, Carubv10013275m.g, Carubv10013288m.g, Carubv10013337m.g, Carubv10013420m.g, Carubv10013479m.g, Carubv10013503m.g, Carubv10013560m.g, Carubv10013600m.g, Carubv10013861m.g,
Carubv10013906m.g, Carubv10013939m.g, Carubv10013959m.g, Carubv10014017m.g, Carubv10014046m.g, Carubv10014229m.g, Carubv10014234m.g, Carubv10014329m.g, Carubv10014454m.g, Carubv10014612m.g, Carubv10014655m.g, Carubv10014766m.g, Carubv10014937m.g, Carubv10015052m.g, Carubv10015065m.g, Carubv10015115m.g, Carubv10015137m.g, Carubv10015191m.g, Carubv10015262m.g, Carubv10015271m.g, Carubv10015281m.g, Carubv10015401m.g, Carubv10015447m.g, Carubv10015459m.g, Carubv10015463m.g,
Carubv10015477m.g, Carubv10015524m.g, Carubv10015539m.g, Carubv10015581m.g, Carubv10015658m.g, Carubv10015666m.g, Carubv10015746m.g, Carubv10015827m.g, Carubv10015838m.g, Carubv10015896m.g, Carubv10015911m.g, Carubv10015938m.g, Carubv10016003m.g, Carubv10016097m.g, Carubv10016179m.g, Carubv10016232m.g, Carubv10016271m.g, Carubv10016307m.g, Carubv10016392m.g, Carubv10016435m.g, Carubv10016446m.g, Carubv10016463m.g, Carubv10016674m.g, Carubv10016680m.g, Carubv10016691m.g,
Carubv10016726m.g, Carubv10016771m.g, Carubv10016817m.g, Carubv10016833m.g, Carubv10016909m.g, Carubv10017030m.g, Carubv10017076m.g, Carubv10017159m.g, Carubv10017218m.g, Carubv10017352m.g, Carubv10017365m.g, Carubv10017380m.g, Carubv10017414m.g, Carubv10017418m.g, Carubv10017424m.g, Carubv10017479m.g, Carubv10017527m.g, Carubv10017570m.g, Carubv10017590m.g, Carubv10017610m.g, Carubv10017671m.g, Carubv10017695m.g, Carubv10017820m.g, Carubv10017895m.g, Carubv10017943m.g,
Carubv10018005m.g, Carubv10018031m.g, Carubv10018251m.g, Carubv10018308m.g, Carubv10018350m.g, Carubv10018393m.g, Carubv10018453m.g, Carubv10018456m.g, Carubv10018660m.g, Carubv10018661m.g, Carubv10018680m.g, Carubv10018803m.g, Carubv10018811m.g, Carubv10018852m.g, Carubv10018943m.g, Carubv10018989m.g, Carubv10019022m.g, Carubv10019119m.g, Carubv10019126m.g, Carubv10019157m.g, Carubv10019315m.g, Carubv10019413m.g, Carubv10019507m.g, Carubv10019547m.g, Carubv10019789m.g,
Carubv10019813m.g, Carubv10020029m.g, Carubv10020231m.g, Carubv10020240m.g, Carubv10020242m.g, Carubv10020368m.g, Carubv10020375m.g, Carubv10020586m.g, Carubv10020752m.g, Carubv10020775m.g, Carubv10020803m.g, Carubv10020922m.g, Carubv10021017m.g, Carubv10021210m.g, Carubv10021227m.g, Carubv10021263m.g, Carubv10021273m.g, Carubv10021276m.g, Carubv10021288m.g, Carubv10021563m.g, Carubv10021591m.g, Carubv10021628m.g, Carubv10021814m.g, Carubv10021901m.g, Carubv10021951m.g,
Carubv10021983m.g, Carubv10022015m.g, Carubv10022028m.g, Carubv10022036m.g, Carubv10022086m.g, Carubv10022097m.g, Carubv10022196m.g, Carubv10022219m.g, Carubv10022240m.g, Carubv10022252m.g, Carubv10022257m.g, Carubv10022274m.g, Carubv10022292m.g, Carubv10022300m.g, Carubv10022375m.g, Carubv10022413m.g, Carubv10022437m.g, Carubv10022642m.g, Carubv10022656m.g, Carubv10022666m.g, Carubv10022759m.g, Carubv10022769m.g, Carubv10022803m.g, Carubv10022808m.g, Carubv10022835m.g,
Carubv10022850m.g, Carubv10023066m.g, Carubv10023135m.g, Carubv10023170m.g, Carubv10023314m.g, Carubv10023351m.g, Carubv10023366m.g, Carubv10023386m.g, Carubv10023449m.g, Carubv10023540m.g, Carubv10023545m.g, Carubv10023608m.g, Carubv10023706m.g, Carubv10023795m.g, Carubv10023810m.g, Carubv10023826m.g, Carubv10023843m.g, Carubv10023845m.g, Carubv10023857m.g, Carubv10023874m.g, Carubv10023904m.g, Carubv10023933m.g, Carubv10023936m.g, Carubv10024025m.g, Carubv10024039m.g,
Carubv10024190m.g, Carubv10024243m.g, Carubv10024318m.g, Carubv10024323m.g, Carubv10024398m.g, Carubv10024405m.g, Carubv10024430m.g, Carubv10024549m.g, Carubv10024554m.g, Carubv10024714m.g, Carubv10024812m.g, Carubv10024826m.g, Carubv10024930m.g, Carubv10024944m.g, Carubv10025020m.g, Carubv10025030m.g, Carubv10025152m.g, Carubv10025179m.g, Carubv10025258m.g, Carubv10025282m.g, Carubv10025296m.g, Carubv10025419m.g, Carubv10025443m.g, Carubv10025513m.g, Carubv10025551m.g,
Carubv10025593m.g, Carubv10025685m.g, Carubv10025845m.g, Carubv10025872m.g, Carubv10025884m.g, Carubv10025893m.g, Carubv10026000m.g, Carubv10026050m.g, Carubv10026062m.g, Carubv10026084m.g, Carubv10026085m.g, Carubv10026118m.g, Carubv10026133m.g, Carubv10026368m.g, Carubv10026524m.g, Carubv10026564m.g, Carubv10026642m.g, Carubv10026655m.g, Carubv10026775m.g, Carubv10026802m.g, Carubv10026834m.g, Carubv10026916m.g, Carubv10026961m.g, Carubv10026963m.g, Carubv10026971m.g,
Carubv10026991m.g, Carubv10027032m.g, Carubv10027082m.g, Carubv10027143m.g, Carubv10027239m.g, Carubv10027266m.g, Carubv10027317m.g, Carubv10027327m.g, Carubv10027334m.g, Carubv10027669m.g, Carubv10027701m.g, Carubv10027729m.g, Carubv10027748m.g, Carubv10027813m.g, Carubv10027843m.g, Carubv10027866m.g, Carubv10027978m.g, Carubv10027992m.g, Carubv10028018m.g, Carubv10028026m.g, Carubv10028058m.g, Carubv10028081m.g, Carubv10028118m.g, Carubv10028185m.g, Carubv10028186m.g,
Carubv10028260m.g, Carubv10028614m.g, Carubv10028645m.g, Carubv10028659m.g
